A KEGG organism pathway
Organism: Paramisgurnus dabryanus (large-scale loach) (Eukaryotes > Animals > Fishes > Cypriniformes)
The steps and any description are KEGG's general ones. This genome's genes are matched to them by orthology.

[Reaction sequence 1 (genes listed for only part of it)]
Step 1: L-Methionine => S-Adenosyl-L-methionine. Orthophosphate + Diphosphate + S-Adenosyl-L-methionine <=> ATP + L-Methionine + H2O (R00177, EC 2.5.1.6). Catalysed by S-adenosylmethionine synthetase: mat2al (135718282), mat2b (135776675), mat2aa (135779632), mat1a (135787284).
Step 2: S-Adenosyl-L-methionine => S-Adenosylmethioninamine. S-Adenosyl-L-methionine + H+ <=> S-Adenosylmethioninamine + CO2 (R00178, EC 4.1.1.50). Catalysed by S-adenosylmethionine decarboxylase: amd1 (135750001).
Step 3: S-Adenosylmethioninamine => 5'-Methylthioadenosine. S-Adenosylmethioninamine + Putrescine <=> 5'-Methylthioadenosine + Spermidine (R01920, EC 2.5.1.16). Catalysed by spermidine synthase: srm (135775419).
Step 4: 5'-Methylthioadenosine => 5-Methylthio-D-ribose. Reaction R01401. No gene is listed for this step.
Step 5: 5-Methylthio-D-ribose => S-Methyl-5-thio-D-ribose 1-phosphate. Reaction R04143. No gene is listed for this step.
- Alternative to steps 4-5: 5'-Methylthioadenosine => S-Methyl-5-thio-D-ribose 1-phosphate. 5'-Methylthioadenosine + Orthophosphate <=> Adenine + S-Methyl-5-thio-D-ribose 1-phosphate (R01402, EC 2.4.2.28). Catalysed by 5'-methylthioadenosine phosphorylase: mtap (135736045); purine-nucleoside/S-methyl-5'-thioadenosine phosphorylase / adenosine deaminase: lacc1 (135782625).
Step 6: S-Methyl-5-thio-D-ribose 1-phosphate <=> S-Methyl-5-thio-D-ribulose 1-phosphate (R04420, EC 5.3.1.23). Catalysed by methylthioribose-1-phosphate isomerase: mri1 (135785636).
Step 7: S-Methyl-5-thio-D-ribulose 1-phosphate => 2,3-Diketo-5-methylthiopentyl-1-phosphate. S-Methyl-5-thio-D-ribulose 1-phosphate <=> 2,3-Diketo-5-methylthiopentyl-1-phosphate + H2O (R07392, EC 4.2.1.109). Catalysed by methylthioribulose-1-phosphate dehydratase: apip (135778701).
Step 8: 2,3-Diketo-5-methylthiopentyl-1-phosphate => 2-Hydroxy-3-keto-5-methylthiopentenyl-1-phosphate. Reaction R07393. No gene is listed for this step.
Step 9: 2-Hydroxy-3-keto-5-methylthiopentenyl-1-phosphate => 1,2-Dihydroxy-5-(methylthio)pent-1-en-3-one. Reaction R07394. No gene is listed for this step.
- Alternative to steps 8-9: 2,3-Diketo-5-methylthiopentyl-1-phosphate => 1,2-Dihydroxy-5-(methylthio)pent-1-en-3-one. 2,3-Diketo-5-methylthiopentyl-1-phosphate + H2O <=> 1,2-Dihydroxy-5-(methylthio)pent-1-en-3-one + Orthophosphate (R07395, EC 3.1.3.77). Catalysed by enolase-phosphatase E1: enoph1 (135718286).
Step 10: 1,2-Dihydroxy-5-(methylthio)pent-1-en-3-one => 4-Methylthio-2-oxobutanoic acid. 1,2-Dihydroxy-5-(methylthio)pent-1-en-3-one + Oxygen <=> 4-Methylthio-2-oxobutanoic acid + Formate (R07364, EC 1.13.11.54). Catalysed by 1,2-dihydroxy-3-keto-5-methylthiopentene dioxygenase: adi1 (135748972).
Step 11: 4-Methylthio-2-oxobutanoic acid => L-Methionine. 4-Methylthio-2-oxobutanoic acid + L-Glutamate <=> L-Methionine + 2-Oxoglutarate (R07396, EC 2.6.1.5). Catalysed by tyrosine aminotransferase: tat (135773732).

[Reaction sequence 2]
Step 1: L-Methionine => S-Adenosyl-L-methionine. Reaction R00177 (mat2al, mat2b, mat2aa, mat1a), as in step 1 of reaction sequence 1.
Step 2: S-Adenosyl-L-methionine => S-Adenosyl-L-homocysteine. S-Adenosyl-L-methionine + DNA cytosine <=> S-Adenosyl-L-homocysteine + 5-Methylcytosine in DNA (R04858, EC 2.1.1.37). Catalysed by DNA (cytosine-5)-methyltransferase 1: dnmt1 (135732168); DNA (cytosine-5)-methyltransferase 3: dnmt3aa (135738373), dnmt3ab (135778085).
Step 3: S-Adenosyl-L-homocysteine => L-Homocysteine. S-Adenosyl-L-homocysteine + H2O <=> Adenosine + L-Homocysteine (R00192, EC 3.13.2.1). Catalysed by adenosylhomocysteinase: ahcyl1 (135729387), ahcyl2b (135746937), ahcy (135770023), ahcyl2a (135781833).
Step 4: L-Serine + L-Homocysteine => L-Cystathionine. L-Serine + L-Homocysteine <=> L-Cystathionine + H2O (R01290, EC 4.2.1.22). Catalysed by cystathionine beta-synthase: cbsb (135782584).

[Further reactions]
- L-Cystathionine => L-Homocysteine. L-Cystathionine + H2O <=> L-Homocysteine + Ammonia + Pyruvate (R01286, EC 4.4.1.13). Catalysed by kynurenine---oxoglutarate transaminase / cysteine-S-conjugate beta-lyase / glutamine---phenylpyruvate transaminase: 135744787, kyat1 (135748851).
- L-Homocysteine => L-Methionine. 5-Methyltetrahydrofolate + L-Homocysteine <=> Tetrahydrofolate + L-Methionine (R00946, EC 2.1.1.13). Catalysed by 5-methyltetrahydrofolate--homocysteine methyltransferase: mtr (135757624).
- L-Cystathionine <=> L-Cysteine. L-Cystathionine + H2O <=> L-Cysteine + Ammonia + 2-Oxobutanoate (R01001, EC 4.4.1.1). Catalysed by cystathionine gamma-lyase: 135757885.
- 4-Methylthio-2-oxobutanoic acid => L-Methionine. L-Methionine + H2O + Oxygen <=> 4-Methylthio-2-oxobutanoic acid + Ammonia + Hydrogen peroxide (R00648, EC 1.4.3.2). Catalysed by L-amino-acid oxidase: il4i1 (135771140).
- S-Adenosyl-L-methionine => S-Adenosyl-L-homocysteine. S-Adenosyl-L-methionine + Glycine <=> S-Adenosyl-L-homocysteine + Sarcosine (R00367, EC 2.1.1.20). Catalysed by glycine N-methyltransferase: gnmt (135765271).
- S-Adenosylmethioninamine => 5'-Methylthioadenosine. S-Adenosylmethioninamine + Spermidine <=> 5'-Methylthioadenosine + Spermine (R02869, EC 2.5.1.22). Catalysed by spermine synthase: sms (135776341).
- 1,2-Dihydroxy-5-(methylthio)pent-1-en-3-one => 3-(Methylthio)propanoate. 1,2-Dihydroxy-5-(methylthio)pent-1-en-3-one + Oxygen <=> 3-(Methylthio)propanoate + Formate + CO (R07363, EC 1.13.11.53). Catalysed by 1,2-dihydroxy-3-keto-5-methylthiopentene dioxygenase: adi1.
- L-Homocysteine => L-Methionine. Betaine + L-Homocysteine <=> N,N-Dimethylglycine + L-Methionine (R02821, EC 2.1.1.5). Catalysed by betaine-homocysteine S-methyltransferase: bhmt (135721387).
- L-Homocysteine => L-Methionine. S-Methyl-L-methionine + L-Homocysteine <=> 2 L-Methionine (R11063, EC 2.1.1.10). Catalysed by homocysteine S-methyltransferase: 135718253.
- 2-Oxobutanoate <=> (S)-2-Aminobutanoate. (S)-2-Aminobutanoate + 2-Oxoglutarate <=> 2-Oxobutanoate + L-Glutamate (R10991, EC 2.6.1.42). Catalysed by branched-chain amino acid aminotransferase: bcat1 (135749906), bcat2 (135759063).
- (S)-2-Aminobutanoate => gamma-L-Glutamyl-L-2-aminobutyrate. ATP + L-Glutamate + (S)-2-Aminobutanoate <=> ADP + Orthophosphate + gamma-L-Glutamyl-L-2-aminobutyrate (R10993, EC 6.3.2.2). Catalysed by glutamate---cysteine ligase catalytic subunit: gclc (135731311); glutamate---cysteine ligase regulatory subunit: gclm (135730494).
- gamma-L-Glutamyl-L-2-aminobutyrate => Ophthalmate. ATP + gamma-L-Glutamyl-L-2-aminobutyrate + Glycine <=> ADP + Orthophosphate + Ophthalmate (R10994, EC 6.3.2.3). Catalysed by glutathione synthase: 135731868, gss (135775798).
- 2-Oxobutanoate <=> (S)-2-Aminobutanoate. L-Alanine + 2-Oxobutanoate <=> Pyruvate + (S)-2-Aminobutanoate (R10992, EC 2.6.1.44). Catalysed by alanine-glyoxylate transaminase / (R)-3-amino-2-methylpropionate-pyruvate transaminase: agxt2 (135721621).
- L-Cysteine <=> Pyruvate. L-Cysteine + H2O <=> Hydrogen sulfide + Pyruvate + Ammonia (R00782, EC 4.4.1.1, 4.4.1.13). Catalysed by kynurenine---oxoglutarate transaminase / cysteine-S-conjugate beta-lyase / glutamine---phenylpyruvate transaminase: 135744787, kyat1; cystathionine gamma-lyase: 135757885.
- L-Cysteine => 3-Sulfino-L-alanine. L-Cysteine + Oxygen <=> 3-Sulfino-L-alanine (R00893, EC 1.13.11.20). Catalysed by cysteine dioxygenase: cdo1 (135752008).
- 3-Sulfino-L-alanine => 3-Sulfinylpyruvate. 3-Sulfino-L-alanine + 2-Oxoglutarate <=> 3-Sulfinylpyruvate + L-Glutamate (R02619, EC 2.6.1.1). Catalysed by aspartate aminotransferase, cytoplasmic: got1l1 (135730103), got1 (135786576); aspartate aminotransferase, mitochondrial: got2a (135773549), got2b (135778660).
- L-Cysteine <=> Mercaptopyruvate. L-Cysteine + 2-Oxoglutarate <=> Mercaptopyruvate + L-Glutamate (R00895, EC 2.6.1.3). Catalysed by cysteine transaminase: 135762223, cisd1 (135786592).
- Mercaptopyruvate => 3-Mercaptolactate. 3-Mercaptolactate + NAD+ <=> Mercaptopyruvate + NADH + H+ (R03104, EC 1.1.1.27). Catalysed by L-lactate dehydrogenase: ldhba (135749941), ldhbb (135768223), ldha (135781642).
- Mercaptopyruvate => Pyruvate. Mercaptopyruvate + Thioredoxin <=> Hydrogen sulfide + Pyruvate + Thioredoxin disulfide (R03105, EC 2.8.1.2). Catalysed by thiosulfate/3-mercaptopyruvate sulfurtransferase: mpst (135768602).
- L-Cysteine <=> Mercaptopyruvate. L-Cysteine + 2-Oxoglutarate <=> Mercaptopyruvate + Glutamate (R00896, EC 2.6.1.1). Catalysed by aspartate aminotransferase, cytoplasmic: got1l1, got1; aspartate aminotransferase, mitochondrial: got2a, got2b.
- L-Cysteate <=> 3-Sulfopyruvate. L-Cysteate + 2-Oxoglutarate <=> 3-Sulfopyruvate + L-Glutamate (R02433, EC 2.6.1.1). Catalysed by aspartate aminotransferase, cytoplasmic: got1l1, got1; aspartate aminotransferase, mitochondrial: got2a, got2b.
- L-Cystine => Thiocysteine. L-Cystine + H2O <=> Pyruvate + Ammonia + Thiocysteine (R02408, EC 4.4.1.1, 4.4.1.13). Catalysed by kynurenine---oxoglutarate transaminase / cysteine-S-conjugate beta-lyase / glutamine---phenylpyruvate transaminase: 135744787, kyat1; cystathionine gamma-lyase: 135757885.
- L-Serine => Dehydroalanine. L-Serine <=> Dehydroalanine + H2O (R00590, EC 4.3.1.17). Catalysed by L-serine/L-threonine ammonia-lyase: sdsl (135730886).
- O-Phospho-L-serine <=> 3-Phosphonooxypyruvate. O-Phospho-L-serine + 2-Oxoglutarate <=> 3-Phosphonooxypyruvate + L-Glutamate (R04173, EC 2.6.1.52). Catalysed by phosphoserine aminotransferase: psat1 (135720545).
- 3-Phosphonooxypyruvate <=> 3-Phospho-D-glycerate. 3-Phospho-D-glycerate + NAD+ <=> 3-Phosphonooxypyruvate + NADH + H+ (R01513, EC 1.1.1.95). Catalysed by D-3-phosphoglycerate dehydrogenase / 2-oxoglutarate reductase: phgdh (135733562).
- (2R)-3-Sulfolactate <=> 3-Sulfopyruvate. (2R)-3-Sulfolactate + NAD+ <=> 3-Sulfopyruvate + NADH + H+ (R07136, EC 1.1.1.37). Catalysed by malate dehydrogenase: mdh1ab (135737396), mdh1aa (135785789); malate dehydrogenase: mdh2 (135741307).

Name of this pathway: Cysteine and methionine metabolism - Paramisgurnus dabryanus (large-scale loach)
KEGG pathway pdab00270
Class: Metabolism > Amino acid metabolism

[Modules complete in this genome]
- Methionine degradation (M00035)
- Methionine salvage pathway (M00034)
- Cysteine biosynthesis, homocysteine + serine => cysteine (M00338)
